Organism: Vibrio sinensis. Proteins placed by automatic annotation (unreviewed entries).

Sub-pathway: D-ribose 5-phosphate from beta-D-ribopyranose
Step 1 of 2: D-ribose pyranase (EC 5.4.99.62). Genes: rbsD (DZ860_11460, A0A3A6R2V0)
  beta-D-ribopyranose = beta-D-ribofuranose [RHEA:25432]
Step 2 of 2: ribokinase (EC 2.7.1.15). Genes: rbsK (DZ860_11440, A0A3A6QJ53)
  D-ribose + ATP = D-ribose 5-phosphate + ADP + H(+) [RHEA:13697]

Pathway: D-ribose degradation (carbohydrate metabolism) in Vibrio sinensis.
